L-serine biosynthesis in Kribbella albertanoniae

Class: Amino-acid biosynthesis. Proteins placed by automatic annotation (unreviewed entries).

Sub-pathway: L-serine from 3-phospho-D-glycerate
Step 1 of 3: phosphoglycerate dehydrogenase (EC 1.1.1.95); 2-oxoglutarate reductase (EC 1.1.1.399). Genes: E1261_34015 (A0A4R4PGR4)
  (2R)-3-phosphoglycerate + NAD(+) = 3-phosphooxypyruvate + NADH + H(+) [RHEA:12641]
  (R)-2-hydroxyglutarate + NAD(+) = 2-oxoglutarate + NADH + H(+) [RHEA:49612]
Step 2 of 3: phosphoserine transaminase (EC 2.6.1.52). Genes: serC (E1261_41120, A0A4R4P2K4)
  O-phospho-L-serine + 2-oxoglutarate = 3-phosphooxypyruvate + L-glutamate [RHEA:14329]
  4-(phosphooxy)-L-threonine + 2-oxoglutarate = (R)-3-hydroxy-2-oxo-4-phosphooxybutanoate + L-glutamate [RHEA:16573]
Step 3 of 3: phosphoserine phosphatase (EC 3.1.3.3). Genes: serB (E1261_17440, A0A4R4Q1E5)
  O-phospho-D-serine + H2O = D-serine + phosphate [RHEA:24873]
  O-phospho-L-serine + H2O = L-serine + phosphate [RHEA:21208]
